Organism: Koleobacter methoxysyntrophicus. Proteins placed by automatic annotation (unreviewed entries).

Sub-pathway: UDP from UMP (UMPK route)
Step 1 of 1: UMP kinase (EC 2.7.4.22). Genes: pyrH (H0A61_02301, A0A8A0RQS4)
  UMP + ATP = UDP + ADP [RHEA:24400]

Sub-pathway: CTP from UDP
Step 2 of 2: CTP synthase (glutamine hydrolyzing) (EC 6.3.4.2). Genes: pyrG (H0A61_01134, A0A8A0RMP1)
  UTP + L-glutamine + ATP + H2O = CTP + L-glutamate + ADP + phosphate + 2 H(+) [RHEA:26426]
  L-glutamine + H2O = L-glutamate + NH4(+) [RHEA:15889]
  UTP + NH4(+) + ATP = CTP + ADP + phosphate + 2 H(+) [RHEA:16597]

Pathway: CTP biosynthesis via de novo pathway (pyrimidine metabolism) in Koleobacter methoxysyntrophicus.
